One subsystem of Path2Models BMID000000140930, a genome-scale metabolic model of Volvox carteri f. nagariensis: 1 reaction and 1 gene.
The model assigns no subsystems; reactions are grouped by the KEGG pathway of their KEGG reaction, so a group may be only a fragment of its pathway. Arrows are two-way because the pipeline did not curate directions.

reaction | equation | compartment | EC | gene rule | PMID
(S)-3-Hydroxybutanoyl-CoA hydro-lyase | H2O + crotonoyl-CoA(4-) <=> (S)-3-hydroxybutanoyl-CoA(4-) | intracellular | 4.2.1.-, 4.2.1.116, 4.2.1.17, 4.2.1.55 | VOLCADRAFT_74021 | -

Subsystem: Aminobenzoate degradation